Pathway: Pentose and glucuronate interconversions - Microterricola viridarii
KEGG pathway mvd00040
Organism: Microterricola viridarii (Prokaryotes > Bacteria > Actinomycetota > Microterricola)
Genes are placed on KEGG's reference pathway by orthology. The organism may not use every step.
Class: Metabolism > Carbohydrate metabolism

Glucuronate degradation, glucuronate => pyruvate + glyceraldehyde-3P (module M00061, partly present):
Step 1: D-Glucuronate <=> D-Fructuronate (R01482, EC 5.3.1.12). Catalysed by glucuronate isomerase: AWU67_15530.
Step 2: D-Fructuronate <=> D-Mannonate. D-Mannonate + NAD+ <=> D-Fructuronate + NADH + H+ (R02454, EC 1.1.1.57). Catalysed by fructuronate reductase: AWU67_15535.
Step 3: D-Mannonate <=> 2-Dehydro-3-deoxy-D-gluconate. D-Mannonate <=> 2-Dehydro-3-deoxy-D-gluconate + H2O (R05606, EC 4.2.1.8). Catalysed by mannonate dehydratase: AWU67_15545.
Step 4: 2-Dehydro-3-deoxy-D-gluconate <=> 2-Dehydro-3-deoxy-6-phospho-D-gluconate. Reaction R01541. No gene is listed for this step.
Step 5: 2-Dehydro-3-deoxy-6-phospho-D-gluconate <=> Pyruvate + D-Glyceraldehyde 3-phosphate. 2-Dehydro-3-deoxy-6-phospho-D-gluconate <=> D-Glyceraldehyde 3-phosphate + Pyruvate (R05605, EC 4.1.2.14). Catalysed by 2-dehydro-3-deoxyphosphogluconate aldolase / (4S)-4-hydroxy-2-oxoglutarate aldolase: AWU67_16290.

Further reactions:
UDP-glucose <=> UDP-glucuronate. UDP-glucose + H2O + 2 NAD+ <=> UDP-glucuronate + 2 NADH + 2 H+ (R00286, EC 1.1.1.22). Catalysed by UDPglucose 6-dehydrogenase: AWU67_12725.
D-Xylulose <=> D-Xylulose 5-phosphate. ATP + D-Xylulose <=> ADP + D-Xylulose 5-phosphate (R01639, EC 2.7.1.17). Catalysed by xylulokinase: AWU67_11870.
D-Glucose 1-phosphate => UDP-glucose. UTP + D-Glucose 1-phosphate <=> Diphosphate + UDP-glucose (R00289, EC 2.7.7.9). Catalysed by UTP--glucose-1-phosphate uridylyltransferase: AWU67_10660.
D-Galacturonate <=> D-Tagaturonate (R01983, EC 5.3.1.12). Catalysed by glucuronate isomerase: AWU67_15530.
3-Dehydro-L-gulonate => 3-Dehydro-L-gulonate 6-phosphate. 3-Dehydro-L-gulonate + ATP <=> 3-Dehydro-L-gulonate 6-phosphate + ADP (R07127, EC 2.7.1.53). Catalysed by L-xylulokinase: AWU67_00105.
L-Xylulose <=> L-Xylulose 5-phosphate. ATP + L-Xylulose <=> ADP + L-Xylulose 5-phosphate (R01901, EC 2.7.1.53). Catalysed by L-xylulokinase: AWU67_00105.
L-Xylulose <=> L-Xylulose 1-phosphate. ATP + L-Xylulose <=> ADP + L-Xylulose 1-phosphate (R01902, EC 2.7.1.5). Catalysed by rhamnulokinase: AWU67_13875.
L-Xylulose <=> L-Lyxose (R01906, EC 5.3.1.-). Catalysed by L-rhamnose isomerase / sugar isomerase: AWU67_13865.
D-Xylose <=> D-Xylulose (R01432, EC 5.3.1.5). Catalysed by xylose isomerase: AWU67_11865.
D-Ribulose 5-phosphate <=> D-Xylulose 5-phosphate (R01529, EC 5.1.3.1). Catalysed by ribulose-phosphate 3-epimerase: AWU67_05310.
D-Ribulose <=> D-Ribulose 5-phosphate. ATP + D-Ribulose <=> ADP + D-Ribulose 5-phosphate (R01526, EC 2.7.1.16). Catalysed by L-ribulokinase: AWU67_11900.
L-Arabinose <=> L-Ribulose (R01761, EC 5.3.1.4). Catalysed by L-arabinose isomerase: AWU67_11890.
L-Ribulose <=> L-Ribulose 5-phosphate. ATP + L-Ribulose <=> ADP + L-Ribulose 5-phosphate (R02439, EC 2.7.1.16). Catalysed by L-ribulokinase: AWU67_11900.
L-Ribulose 5-phosphate <=> D-Xylulose 5-phosphate (R05850, EC 5.1.3.4). Catalysed by L-ribulose-5-phosphate 4-epimerase: AWU67_11895, AWU67_12540.
